Organism: Nakamurella panacisegetis. Proteins placed by automatic annotation (unreviewed entries).

Member: phenylacetate--CoA ligase (EC 6.2.1.30). Genes: SAMN04515671_2344 (A0A1H0NGC4)
  2-phenylacetate + ATP + CoA = phenylacetyl-CoA + AMP + diphosphate [RHEA:20956]

Pathway: phenylacetate degradation (aromatic compound metabolism) in Nakamurella panacisegetis.
